One subsystem of AGORA2 Enterococcus massiliensis DSM 100308, a genome-scale metabolic model of Enterococcus massiliensis DSM 100308, version 2.01: 9 reactions and 6 genes.

reaction | equation | compartment | EC | gene rule | PMID
ATP:2-deoxy-5-hydroxymethylcytidine-5-diphosphate phosphotransferase | 2-Deoxy-5-hydroxymethylcytidine-5-diphosphate + ATP <-> 2-Deoxy-5-hydroxymethylcytidine-5-triphosphate + ADP | cytosol | - | BN1875_RS11270 | -
dCMP deaminase irreversible | dCMP + H2O + H+ -> dUMP + Ammonium | cytosol | - | BN1875_RS00640 | -
DUTP Diphosphatase | dUTP + H2O -> dUMP + H+ + Diphosphate | cytosol | 3.6.1.-, 3.6.1.23, 3.6.1.9 | BN1875_RS09445 | -
5-Nucleotidase (dCMP) | dCMP + H2O -> Deoxycytidine + phosphate | cytosol | 3.1.3.5, 3.1.3.89 | BN1875_RS12995 | -
Deoxycytidine Deaminase | Deoxycytidine + H2O + H+ -> Deoxyuridine + Ammonium | cytosol | 3.5.4.5 | BN1875_RS02540 | -
Thymidine Phosphorylase | phosphate + Thymidine <-> 2-Deoxy-D-ribose 1-phosphate + Thymine | cytosol | 2.4.2.2, 2.4.2.4 | BN1875_RS02530 | -
Cytidine Deaminase | Cytidine + H2O + H+ -> Ammonium + Uridine | cytosol | 3.5.4.5 | BN1875_RS02540 | -
Pyrimidine-Nucleoside Phosphorylase (Uracil) | phosphate + Uridine <-> alpha-D-Ribose 1-phosphate + uracil | cytosol | 2.4.2.2, 2.4.2.3 | BN1875_RS02530 | -
pyrimidine nucleoside phosphorylase cytosine | cytosine + alpha-D-Ribose 1-phosphate <-> Cytidine + phosphate | cytosol | 2.4.2.2 | BN1875_RS02530 | -

Subsystem: Pyrimidine catabolism